Pathway: Thermogenesis - Sus scrofa (pig)
KEGG pathway ssc04714
Organism: Sus scrofa (pig) (Eukaryotes > Animals > Mammals > Artiodactyla)
Genes are placed on KEGG's reference pathway by orthology. The organism may not use every step.
Class: Organismal Systems > Environmental adaptation

Thermogenesis is essential for warm-blooded animals, ensuring normal cellular and physiological function under conditions of environmental challenge. Thermogenesis in brown and beige adipose tissue is mainly controlled by norepinephrine, which is released from sympathetic nervous system in response to cold or dietary stimuli. The mitochondrial uncoupling protein 1 (UCP1) is responsible for the process whereby chemical energy is converted into heat in these adipocytes. Activation of these adipocytes leads to an increase in calorie consumption and is expected to improve overweight conditions, providing a potential strategy for treating obesity and its related metabolic disorders.

[Interactions and regulation (reference wiring, genes placed by orthology)]
  Key: -> activation, -| inhibition, => induced expression, =| repressed expression, --- binding, -+- dissociation, ..> indirect effect, -/- lost interaction, ... state change.
  Triiodothyronine -| PRKAA1 group (PRKAA1, PRKAA2, PRKAB1, PRKAB2, PRKAG2, PRKAG3, PRKAG1) (indirect effect)
  PRKAA1 group -| L-Noradrenaline (indirect effect)
  L-Noradrenaline -> ADRB3
  ADRB3 -> GNAS
  GNAS -> ADCY1 group (ADCY1, ADCY2, ADCY3, ADCY8, ADCY4, ADCY5, ADCY6, ADCY7, ADCY9, ADCY10, 100737927 [ADCY10])
  ADCY1 group -> 3',5'-Cyclic AMP
  3',5'-Cyclic AMP -> PRKACB/PRKACA
  PRKACB/PRKACA -> PLIN1; LIPE; CREB1 group (CREB1, CREB3L4, CREB3, CREB3L1, CREB3L2, CREB3L3, CREB5); KDM3B/KDM3A; MAP3K5 (phosphorylation)
  MAP3K5 -> MAP2K3 (phosphorylation)
  MAP2K3 -> MAPK13 group (MAPK13, MAPK14, MAPK11, MAPK12) (phosphorylation)
  MAPK13 group -> PPARGC1A; ATF2 (phosphorylation)
  ATF2 => PPARGC1A; FGF21; ZNF516
  ZNF516 --- KDM1A
  KDM3B/KDM3A --- SMARCA2 group (SMARCA2, SMARCA4, SMARCB1, SMARCC2, SMARCC1, SMARCD1, SMARCD2, SMARCD3, SMARCE1, ACTG1, ACTB, ACTL6A, ACTL6B, ARID1B, ARID1A, DPF3, DPF1); PPARG
  SMARCA2 group --- PPARG
  CREB1 group => ZNF516
  PLIN1 ..> LIPE
  Anandamide -> CNR1
  CNR1 -| ADCY1 group
  2-Arachidonoylglycerol -> CNR1
  PRDM16 --- ZNF516; KDM1A
  Nicotine -| PRKAA1 group (indirect effect)
  Estradiol-17beta -| PRKAA1 group (indirect effect)
  GCG -| PRKAA1 group (indirect effect)
  BMP8A/BMP8B -| PRKAA1 group (indirect effect)
  FGF21 -> FGFR1
  FGFR1 -> FRS2
  FRS2 -> GRB2
  GRB2 -> SOS2/SOS1
  SOS2/SOS1 -> HRAS/KRAS/NRAS
  HRAS/KRAS/NRAS -> RPS6KA2 group (RPS6KA2, RPS6KA3, RPS6KA6, RPS6KA1) (indirect effect)
  RPS6KA2 group -| TSC1/TSC2 (phosphorylation)
  TSC1/TSC2 -| RHEB
  RHEB -> RPTOR; MTOR; MLST8
  MTOR --- MLST8
  MTOR -> RPS6KB1/RPS6KB2 (phosphorylation)
  RPS6KB1/RPS6KB2 -> RPS6 (phosphorylation)
  RPS6 => FGF21
  RPTOR --- MTOR
  KLB --- FGFR1
  NPR1 -> 3',5'-Cyclic GMP
  3',5'-Cyclic GMP -> PRKG1/PRKG2
  PRKG1/PRKG2 -> PLIN1; LIPE; MAPK13 group (phosphorylation)
  AKT1S1 -| RPTOR; MTOR

[Genes]
  SDHA (780433): succinate dehydrogenase [ubiquinone] flavoprotein subunit, mitochondrial isoform X1 [K00234; EC 1.3.5.1]
  SDHB (414412): succinate dehydrogenase [ubiquinone] iron-sulfur subunit, mitochondrial precursor [K00235; EC 1.3.5.1]
  SDHC (100524676): succinate dehydrogenase cytochrome b560 subunit, mitochondrial [K00236]
  SDHD (100048954): succinate dehydrogenase [ubiquinone] cytochrome b small subunit, mitochondrial [K00237]
  UQCRFS1 (100522678): cytochrome b-c1 complex subunit Rieske, mitochondrial [K00411; EC 7.1.1.8]
  CYTB (808513): cytochrome b [K00412]
  CYC1 (100525869): ubiquinol-cytochrome c reductase cytochrome c1 subunit [K00413]
  UQCRC1 (100156879): cytochrome b-c1 complex subunit 1, mitochondrial isoform X4 [K00414]
  UQCRC2 (100524613): cytochrome b-c1 complex subunit 2, mitochondrial [K00415]
  UQCRH (100524873): ubiquinol-cytochrome c reductase subunit 6 [K00416]
  UQCRB (100157621): ubiquinol-cytochrome c reductase binding protein [K00417]
  UQCRQ (100524308): ubiquinol-cytochrome c reductase subunit 8 [K00418]
  UQCR10 (100155687): cytochrome b-c1 complex subunit 9 [K00419]
  UQCR11 (100524239): ubiquinol-cytochrome c reductase subunit 10 [K00420]
  MGLL (100233193): monoglyceride lipase [K01054; EC 3.1.1.23]
  ACSL5 (100157521): long-chain-fatty-acid--CoA ligase 5 [K01897; EC 6.2.1.3]
  ACSL3 (100233169): long-chain-fatty-acid--CoA ligase 3 [K01897; EC 6.2.1.3]
  ACSL6 (100522126): long-chain-fatty-acid--CoA ligase 6 isoform X3 [K01897; EC 6.2.1.3]
  ACSL4 (448980): long-chain-fatty-acid--CoA ligase 4 [K01897; EC 6.2.1.3]
  ACSL1 (448982): long-chain-fatty-acid--CoA ligase 1 [K01897; EC 6.2.1.3]
  ATP8 (808505): ATP synthase F0 subunit 8 [K02125]
  ATP6 (808506): ATP synthase F0 subunit 6 [K02126]
  ATP5PB (100154817): ATP synthase F(0) complex subunit B1, mitochondrial [K02127]
  ATP5MC2 (100037988): ATP synthase F(0) complex subunit C2, mitochondrial isoform X1 [K02128]
  ATP5MC3 (100513629): ATP synthase F(0) complex subunit C3, mitochondrial [K02128]
  100519871: F-type H+-transporting ATPase subunit c [K02128]
  ATP5MC1 (574054): ATP synthase F(0) complex subunit C1, mitochondrial [K02128]
  ATP5ME (396950): F-type H+-transporting ATPase subunit e [K02129]
  ATP5MF (100037979): F-type H+-transporting ATPase subunit f [K02130]
  ATP5PF (100622245): ATP synthase-coupling factor 6, mitochondrial [K02131]
  ATP5F1A (100157880): ATP synthase subunit alpha, mitochondrial [K02132]
  ATP5F1B (100157156): ATP synthase subunit beta, mitochondrial [K02133; EC 7.1.2.2]
  ATP5F1D (100523423): ATP synthase subunit delta, mitochondrial [K02134]
  ATP5F1E (100134963): ATP synthase subunit epsilon, mitochondrial [K02135]
  ATP5F1C (102160861): ATP synthase subunit gamma, mitochondrial isoform X1 [K02136]
  ATP5PO (733678): ATP synthase subunit O, mitochondrial precursor [K02137]
  ATP5PD (100512624): ATP synthase subunit d, mitochondrial [K02138]
  ATP5MG (396956): F-type H+-transporting ATPase subunit g [K02140]
  COX1 (808503): cytochrome c oxidase subunit I [K02256; EC 7.1.1.9]
  COX10 (100521863): COX10 homolog, cytochrome c oxidase assembly protein, heme A: farnesyltransferase [K02257; EC 2.5.1.141]
  COX11 (100739396): cytochrome c oxidase assembly protein COX11, mitochondrial [K02258]
  COX15 (100156375): cytochrome c oxidase assembly protein COX15 homolog isoform X1 [K02259; EC 1.17.99.9]
  COX17 (100156799): cytochrome c oxidase copper chaperone [K02260]
  COX2 (808504): cytochrome c oxidase subunit II [K02261]
  COX3 (808507): cytochrome c oxidase subunit III [K02262]
  COX4I1 (100624067): cytochrome c oxidase subunit 4 [K02263]
  COX4I2 (110257420): cytochrome c oxidase subunit 4 [K02263]
  COX5A (100156967): cytochrome c oxidase subunit 5a [K02264]
  COX5B (492822): cytochrome c oxidase subunit 5B, mitochondrial precursor [K02265]
  COX6A1 (100152232): cytochrome c oxidase subunit VIa polypeptide 1 [K02266]
  COX6A2 (100626250): cytochrome c oxidase subunit 6a [K02266]
  COX6B1 (100038022): cytochrome c oxidase subunit 6B1 [K02267]
  COX6B2 (110261055): cytochrome c oxidase subunit 6b [K02267]
  COX6C (100037989): cytochrome c oxidase subunit 6C [K02268]
  102157773: cytochrome c oxidase subunit 6c [K02268]
  COX7A2 (100038000): cytochrome c oxidase subunit 7A2, mitochondrial [K02270]
  COX7A2L (100516606): cytochrome c oxidase subunit 7a [K02270]
  COX7A1 (399685): cytochrome c oxidase subunit 7A1, mitochondrial precursor [K02270]
  COX7B (100516480): cytochrome c oxidase subunit 7b [K02271]
  COX7B2 (100517408): cytochrome c oxidase subunit 7b [K02271]
  COX7C (100037990): cytochrome c oxidase subunit 7C, mitochondrial precursor [K02272]
  COX8B (100038031): COX8H protein [K02273]
  COX8C (100157935): cytochrome c oxidase subunit 8 [K02273]
  COX8A (100522725): cytochrome c oxidase subunit 8 [K02273]
  HRAS (110259208): GTPase HRas isoform X1 [K02833]
  RPS6 (100038023): small subunit ribosomal protein S6e [K02991]
  SOS2 (100156602): son of sevenless homolog 2 [K03099]
  SOS1 (100520187): son of sevenless homolog 1 isoform X1 [K03099]
  ND1 (808501): NADH dehydrogenase subunit 1 [K03878; EC 7.1.1.2]
  ND2 (808502): NADH dehydrogenase subunit 2 [K03879; EC 7.1.1.2]
  ND3 (808508): NADH dehydrogenase subunit 3 [K03880; EC 7.1.1.2]
  ND4 (808510): NADH dehydrogenase subunit 4 [K03881; EC 7.1.1.2]
  ND4L (808509): NADH dehydrogenase subunit 4L [K03882; EC 7.1.1.2]
  ND5 (808511): NADH dehydrogenase subunit 5 [K03883; EC 7.1.1.2]
  ND6 (808512): NADH dehydrogenase subunit 6 [K03884; EC 7.1.1.2]
  NDUFS1 (100516402): NADH-ubiquinone oxidoreductase 75 kDa subunit, mitochondrial [K03934; EC 7.1.1.2]
  NDUFS2 (100156075): NADH dehydrogenase [ubiquinone] iron-sulfur protein 2, mitochondrial isoform X1 [K03935; EC 7.1.1.2]
  NDUFS3 (100510948): NADH dehydrogenase [ubiquinone] iron-sulfur protein 3, mitochondrial [K03936; EC 7.1.1.2]
  NDUFS4 (100516161): NADH dehydrogenase [ubiquinone] iron-sulfur protein 4, mitochondrial isoform X1 [K03937]
  NDUFS5 (100514655): NADH dehydrogenase [ubiquinone] iron-sulfur protein 5 [K03938]
  NDUFS6 (100520115): NADH dehydrogenase [ubiquinone] iron-sulfur protein 6, mitochondrial [K03939]
  NDUFS7 (100624738): NADH dehydrogenase [ubiquinone] iron-sulfur protein 7, mitochondrial isoform X3 [K03940; EC 7.1.1.2]
  NDUFS8 (100521945): NADH dehydrogenase [ubiquinone] iron-sulfur protein 8, mitochondrial isoform X1 [K03941; EC 7.1.1.2]
  NDUFV1 (100522783): NADH dehydrogenase [ubiquinone] flavoprotein 1, mitochondrial [K03942; EC 7.1.1.2]
  NDUFV2 (100037991): NADH dehydrogenase [ubiquinone] flavoprotein 2, mitochondrial [K03943; EC 7.1.1.2]
  NDUFV3 (100620809): NADH dehydrogenase [ubiquinone] flavoprotein 3, mitochondrial isoform X1 [K03944]
  NDUFA1 (100515069): NADH dehydrogenase [ubiquinone] 1 alpha subcomplex subunit 1 [K03945]
  NDUFA2 (100520950): NADH dehydrogenase [ubiquinone] 1 alpha subcomplex subunit 2 [K03946]
  NDUFA3 (100520312): NADH dehydrogenase [ubiquinone] 1 alpha subcomplex subunit 3 isoform X2 [K03947]
  COXFA4L2 (100156288): NADH dehydrogenase [ubiquinone] 1 alpha subcomplex subunit 4-like 2 [K03948]
  COXFA4 (100579141): cytochrome c oxidase subunit NDUFA4 [K03948]
  NDUFA5 (100525371): NADH dehydrogenase [ubiquinone] 1 alpha subcomplex subunit 5 isoform X1 [K03949]
  NDUFA6 (100157442): NADH dehydrogenase [ubiquinone] 1 alpha subcomplex subunit 6 [K03950]
  NDUFA7 (100517634): NADH dehydrogenase [ubiquinone] 1 alpha subcomplex subunit 7 [K03951]
  NDUFA8 (100154443): NADH dehydrogenase [ubiquinone] 1 alpha subcomplex subunit 8 [K03952]
  NDUFA9 (100524622): NADH dehydrogenase [ubiquinone] 1 alpha subcomplex subunit 9, mitochondrial [K03953]
  NDUFA10 (100521478): NADH dehydrogenase [ubiquinone] 1 alpha subcomplex subunit 10, mitochondrial [K03954]
  NDUFAB1 (100312976): acyl carrier protein, mitochondrial [K03955]
  NDUFA11 (100514033): NADH dehydrogenase [ubiquinone] 1 alpha subcomplex subunit 11 [K03956]
  NDUFB1 (100739619): NADH dehydrogenase [ubiquinone] 1 beta subcomplex subunit 1 [K03957]
  NDUFB2 (100513895): NADH dehydrogenase [ubiquinone] 1 beta subcomplex subunit 2, mitochondrial [K03958]
  NDUFB3 (100525083): NADH dehydrogenase [ubiquinone] 1 beta subcomplex subunit 3 isoform X2 [K03959]
  NDUFB4 (100624335): NADH dehydrogenase [ubiquinone] 1 beta subcomplex subunit 4 [K03960]
  NDUFB5 (100523751): NADH dehydrogenase [ubiquinone] 1 beta subcomplex subunit 5, mitochondrial isoform X1 [K03961]
  NDUFB6 (733605): NADH dehydrogenase [ubiquinone] 1 beta subcomplex subunit 6 [K03962]
  NDUFB7 (100737726): NADH dehydrogenase [ubiquinone] 1 beta subcomplex subunit 7 [K03963]
  NDUFB8 (448979): NADH dehydrogenase [ubiquinone] 1 beta subcomplex subunit 8, mitochondrial [K03964]
  NDUFB9 (100154130): NADH dehydrogenase [ubiquinone] 1 beta subcomplex subunit 9 [K03965]
  NDUFB10 (100623873): NADH dehydrogenase [ubiquinone] 1 beta subcomplex subunit 10 [K03966]
  NDUFC1 (100037985): NADH dehydrogenase [ubiquinone] 1 subunit C1, mitochondrial [K03967]
  NDUFC2 (100513030): NADH dehydrogenase [ubiquinone] 1 subunit C2 [K03968]
  ADRB3 (397356): beta-3 adrenergic receptor [K04143]
  CNR1 (100520160): cannabinoid receptor 1 [K04277]
  PRKACB (100623628): cAMP-dependent protein kinase catalytic subunit beta isoform X1 [K04345; EC 2.7.11.11]
  PRKACA (397652): cAMP-dependent protein kinase catalytic subunit alpha isoform X1 [K04345; EC 2.7.11.11]
  FGFR1 (100153248): LOW QUALITY PROTEIN: fibroblast growth factor receptor 1 [K04362; EC 2.7.10.1]
  GRB2 (100192436): growth factor receptor-bound protein 2 [K04364]
  RPS6KA2 (100515286): LOW QUALITY PROTEIN: ribosomal protein S6 kinase alpha-2 [K04373; EC 2.7.11.1]
  RPS6KA3 (100522174): ribosomal protein S6 kinase alpha-3 isoform X4 [K04373; EC 2.7.11.1]
  RPS6KA6 (100522294): ribosomal protein S6 kinase alpha-6 isoform X2 [K04373; EC 2.7.11.1]
  RPS6KA1 (100523972): ribosomal protein S6 kinase alpha-1 [K04373; EC 2.7.11.1]
  MAP3K5 (100622769): mitogen-activated protein kinase kinase kinase 5 isoform X1 [K04426; EC 2.7.11.25]
  MAP2K3 (110256149): dual specificity mitogen-activated protein kinase kinase 3 isoform X1 [K04432; EC 2.7.12.2]
  MAPK13 (100155841): mitogen-activated protein kinase 13 isoform X1 [K04441; EC 2.7.11.24]
  MAPK14 (100156630): mitogen-activated protein kinase 14 isoform X1 [K04441; EC 2.7.11.24]
  MAPK11 (110260605): mitogen-activated protein kinase 11 isoform X1 [K04441; EC 2.7.11.24]
  MAPK12 (574062): mitogen-activated protein kinase 12 [K04441; EC 2.7.11.24]
  ATF2 (100513441): cyclic AMP-dependent transcription factor ATF-2 isoform X1 [K04450]
  GNAS (100049657): SCG6 (secretogranin VI) isoform SCG6 [K04632]
  RPS6KB1 (100127158): ribosomal protein S6 kinase beta-1 isoform X1 [K04688; EC 2.7.11.1]
  RPS6KB2 (100512153): ribosomal protein S6 kinase beta-2 isoform X1 [K04688; EC 2.7.11.1]
  GCG (397595): glucagon precursor [K05259]
  ACTG1 (397653): actin, cytoplasmic 2 [K05692]
  ACTB (414396): actin, cytoplasmic 1 [K05692]
  CREB1 (100736562): cyclic AMP-responsive element-binding protein 1 isoform X1 [K05870]
  CREB1 (397449): cAMP responsive element binding protein 1 [K05870]
  LIPE (397583): hormone-sensitive lipase [K07188; EC 3.1.1.79]
  PRKAA1 (100145903): 5'-AMP-activated protein kinase catalytic subunit alpha-1 [K07198; EC 2.7.11.31]
  PRKAA2 (397504): 5'-AMP-activated protein kinase catalytic subunit alpha-2 [K07198; EC 2.7.11.31]
  PRKAB1 (100156537): 5'-AMP-activated protein kinase subunit beta-1 [K07199]
  PRKAB2 (100157793): 5'-AMP-activated protein kinase subunit beta-2 [K07199]
  PRKAG2 (100515868): 5'-AMP-activated protein kinase subunit gamma-2 isoform X9 [K07200]
  PRKAG3 (397149): 5'-AMP-activated protein kinase subunit gamma-3 [K07200]
  PRKAG1 (414426): 5'-AMP-activated protein kinase subunit gamma-1 [K07200]
  PPARGC1A (397013): peroxisome proliferator-activated receptor gamma coactivator 1-alpha [K07202]
  MTOR (100127359): serine/threonine-protein kinase mTOR [K07203; EC 2.7.11.1]
  RPTOR (100512677): regulatory-associated protein of mTOR isoform X7 [K07204]
  TSC1 (100154726): LOW QUALITY PROTEIN: hamartin [K07206]
  TSC2 (100505408): tuberin isoform X2 [K07207]
  RHEB (100516050): GTP-binding protein Rheb [K07208]
  PRKG1 (733640): cGMP-dependent protein kinase 1 [K07376; EC 2.7.11.12]
  KRAS (100518251): GTPase KRas isoform X2 [K07827]
  NRAS (100739349): GTPase NRas precursor [K07828]
  ADCY1 (100624934): adenylate cyclase type 1 [K08041; EC 4.6.1.1]
  ADCY2 (100517503): LOW QUALITY PROTEIN: adenylate cyclase type 2 [K08042; EC 4.6.1.1]
  ADCY3 (100514402): adenylate cyclase type 3 [K08043; EC 4.6.1.1]
  ADCY8 (100622999): adenylate cyclase type 8 isoform X1 [K08043, K08048; EC 4.6.1.1, 4.6.1.1]
  ADCY4 (100152067): adenylate cyclase type 4 [K08044; EC 4.6.1.1]
  ADCY5 (100155970): adenylate cyclase type 5 isoform X1 [K08045; EC 4.6.1.1]
  ADCY6 (100522613): LOW QUALITY PROTEIN: adenylate cyclase type 6 [K08046; EC 4.6.1.1]
  ADCY7 (100620994): adenylate cyclase type 7 isoform X1 [K08047; EC 4.6.1.1]
  ADCY9 (100625423): adenylate cyclase type 9 isoform X1 [K08049; EC 4.6.1.1]
  MLST8 (100738908): target of rapamycin complex subunit LST8 isoform X1 [K08266]
  PPARG (397671): peroxisome proliferator-activated receptor gamma [K08530]
  CPT1A (399527): carnitine O-palmitoyltransferase 1, liver isoform [K08765; EC 2.3.1.21]
  CPT2 (100519491): carnitine O-palmitoyltransferase 2, mitochondrial precursor [K08766; EC 2.3.1.21]
  PLIN1 (654411): perilipin-1 [K08768]
  NDUFAF3 (100156018): NADH dehydrogenase [ubiquinone] 1 alpha subcomplex assembly factor 3 [K09008]
  CREB5 (100515635): cyclic AMP-responsive element-binding protein 5 isoform X1 [K09047]
  CREB3L4 (100142688): cyclic AMP-responsive element-binding protein 3-like protein 4 [K09048]
  CREB3 (100142689): cyclic AMP-responsive element-binding protein 3 [K09048]
  CREB3L1 (100516663): cyclic AMP-responsive element-binding protein 3-like protein 1 [K09048]
  CREB3L2 (100520468): cyclic AMP-responsive element-binding protein 3-like protein 2 [K09048]
  CREB3L3 (100522979): cyclic AMP-responsive element-binding protein 3-like protein 3 isoform X1 [K09048]
  ADCY10 (100157188): adenylate cyclase type 10 [K11265; EC 4.6.1.1]
  100737927: adenylate cyclase type 10 [K11265; EC 4.6.1.1]
  ACTL6A (100523570): actin-like protein 6A isoform X1 [K11340]
  NDUFB11 (100522775): NADH dehydrogenase [ubiquinone] 1 beta subcomplex subunit 11, mitochondrial isoform X2 [K11351]
  NDUFA12 (100518016): NADH dehydrogenase [ubiquinone] 1 alpha subcomplex subunit 12 [K11352]
  NDUFA13 (100622110): NADH dehydrogenase [ubiquinone] 1 alpha subcomplex subunit 13 [K11353]
  SIRT6 (100126274): NAD-dependent protein deacetylase sirtuin-6 [K11416; EC 2.3.1.286]
  KDM1A (100127157): lysine-specific histone demethylase 1A [K11450; EC 1.14.99.66]
  SMARCA2 (100157302): probable global transcription activator SNF2L2 isoform X1 [K11647; EC 5.6.2.-]
  SMARCA4 (102167672): transcription activator BRG1 isoform X19 [K11647; EC 5.6.2.-]
  SMARCB1 (100154735): SWI/SNF-related matrix-associated actin-dependent regulator of chromatin subfamily B member 1 isoform X1 [K11648]
  SMARCC2 (100157539): SWI/SNF complex subunit SMARCC2 isoform X7 [K11649]
  SMARCC1 (100519869): LOW QUALITY PROTEIN: SWI/SNF complex subunit SMARCC1 [K11649]
  SMARCD1 (100155712): SWI/SNF-related matrix-associated actin-dependent regulator of chromatin subfamily D member 1 [K11650]
  SMARCD2 (100512367): SWI/SNF-related matrix-associated actin-dependent regulator of chromatin subfamily D member 2 [K11650]
  SMARCD3 (100521999): SWI/SNF-related matrix-associated actin-dependent regulator of chromatin subfamily D member 3 isoform X3 [K11650]
  SMARCE1 (100521398): SWI/SNF-related matrix-associated actin-dependent regulator of chromatin subfamily E member 1 isoform X1 [K11651]
  ACTL6B (100516853): actin-like protein 6B isoform X2 [K11652]
  ARID1B (100152904): AT-rich interactive domain-containing protein 1B isoform X1 [K11653]
  ARID1A (100513359): AT-rich interactive domain-containing protein 1A isoform X1 [K11653]
  NPR1 (100153508): atrial natriuretic peptide receptor 1 [K12323; EC 4.6.1.2]
  NPPA (397496): natriuretic peptides A precursor [K12334]
  NPPB (396844): natriuretic peptides B precursor [K12335]
  FRS2 (100517823): fibroblast growth factor receptor substrate 2 [K12461]
  SLC25A29 (100513936): mitochondrial basic amino acids transporter isoform X2 [K15109]
  SLC25A20 (100524459): mitochondrial carnitine/acylcarnitine carrier protein [K15109]
  KDM3B (100515884): LOW QUALITY PROTEIN: lysine-specific demethylase 3B [K15601; EC 1.14.11.65]
  KDM3A (100517522): lysine-specific demethylase 3A isoform X1 [K15601; EC 1.14.11.65]
  AKT1S1 (100519715): proline-rich AKT1 substrate 1 isoform X2 [K16184]
  BMP8A (100515668): LOW QUALITY PROTEIN: bone morphogenetic protein 8A [K16622]
  BMP8B (100620374): LOW QUALITY PROTEIN: bone morphogenetic protein 8B [K16622]
  PNPLA2 (100049704): patatin-like phospholipase domain-containing protein 2 [K16816; EC 3.1.1.3]
  COX18 (100520317): mitochondrial inner membrane protein COX18 isoform X2 [K17797]
  NDUFAF1 (100524355): complex I intermediate-associated protein 30, mitochondrial [K18159]
  NDUFAF2 (100738470): mimitin, mitochondrial [K18160]
  NDUFAF4 (100157673): NADH dehydrogenase [ubiquinone] 1 alpha subcomplex assembly factor 4 [K18161]
  NDUFAF5 (100520522): arginine-hydroxylase NDUFAF5, mitochondrial isoform X1 [K18162; EC 2.1.1.-]
  NDUFAF6 (100152224): NADH dehydrogenase (ubiquinone) complex I, assembly factor 6 isoform X1 [K18163]
  NDUFAF7 (100522486): protein arginine methyltransferase NDUFAF7, mitochondrial isoform X2 [K18164]
  COA1 (100516527): cytochrome c oxidase assembly factor 1 homolog [K18173]
  COA3 (100518575): cytochrome c oxidase assembly factor 3 homolog, mitochondrial [K18175]
  COA4 (100514530): cytochrome c oxidase assembly factor 4 homolog, mitochondrial [K18177]
  COA5 (100524554): cytochrome c oxidase assembly factor 5 isoform X1 [K18178]
  COA6 (100512926): cytochrome c oxidase assembly factor 6 homolog isoform X1 [K18179]
  COA7 (100627075): Sel1 repeat containing 1 [K18180]
  COX14 (110260660): cytochrome c oxidase assembly protein COX14 [K18181]
  COX16 (100525232): cytochrome c oxidase assembly protein COX16 homolog, mitochondrial [K18182]
  COX19 (100522861): cytochrome c oxidase assembly protein COX19 isoform X2 [K18183]
  COX20 (100739755): cytochrome c oxidase protein 20 homolog [K18184]
  PRKG2 (100512796): cGMP-dependent protein kinase 2 isoform X1 [K19477; EC 2.7.11.12]
  CPT1B (399528): carnitine O-palmitoyltransferase 1, muscle isoform [K19523; EC 2.3.1.21]
  CPT1C (100519258): carnitine O-palmitoyltransferase 1, brain isoform isoform X2 [K19524; EC 2.3.1.21]
  DPF3 (100156555): zinc finger protein DPF3 [K22198]
  DPF1 (100625938): zinc finger protein neuro-d4 isoform X1 [K22198]
  KLB (100525825): beta-klotho isoform X1 [K22404]
  PRDM16 (100624476): LOW QUALITY PROTEIN: PR domain zinc finger protein 16 [K22410; EC 2.1.1.367]
  ZNF516 (106504155): LOW QUALITY PROTEIN: zinc finger protein 516 [K22411]
  FGF21 (100302504): fibroblast growth factor 21 precursor [K22429]
  NDUFAF8 (100626290): NADH dehydrogenase [ubiquinone] 1 alpha subcomplex assembly factor 8 [K24726]
